Organism: Sphaerisporangium krabiense. Proteins placed by automatic annotation (unreviewed entries).

Member: N-acetylmuramic acid 6-phosphate etherase (EC 4.2.1.126). Genes: murQ (BJ981_004061, A0A7W8Z6E9)
  N-acetyl-D-muramate 6-phosphate + H2O = N-acetyl-D-glucosamine 6-phosphate + (R)-lactate [RHEA:26410]

Pathway: N-acetylmuramate degradation (amino-sugar metabolism) in Sphaerisporangium krabiense.
